7-cyano-7-deazaguanine biosynthesis in Ewingella americana

Class: Purine metabolism. Proteins placed by automatic annotation (unreviewed entries).

Member: 6-carboxytetrahydropterin synthase (EC 4.1.2.50). Genes: queD (EAH77_12170, A0A502GMT5)
  7,8-dihydroneopterin 3'-triphosphate + H2O = 6-carboxy-5,6,7,8-tetrahydropterin + triphosphate + acetaldehyde + 2 H(+) [RHEA:27966]
Member: 7-carboxy-7-deazaguanine synthase (EC 4.3.99.3). Genes: queE (EAH77_15960, A0A502GE97), queE (EAH77_12165, A0A502GKY4)
  6-carboxy-5,6,7,8-tetrahydropterin + H(+) = 7-carboxy-7-carbaguanine + NH4(+) [RHEA:27974]
Member: 7-cyano-7-deazaguanine synthase (EC 6.3.4.20). Genes: queC (EAH77_04930, A0A502GQG2)
  7-carboxy-7-carbaguanine + NH4(+) + 2 ATP = 7-cyano-7-carbaguanine + 2 AMP + 2 diphosphate + 2 H(+) [RHEA:27982]
